MapMan bin: Phytohormone action > jasmonic acid > conjugation and degradation > jasmonoyl-amino acid carboxylase (CYP94C)
Species: Glycine max
Database: MapMan bin assignment (MapMan store resource 533)
Identifier: 11.7.3.3
Parent bin: Phytohormone action > jasmonic acid > conjugation and degradation

Genes assigned to this bin (4):
LOC102662117 LOC100784058 LOC100795314 LOC100813091
